Organism: Advenella incenata. Proteins placed by automatic annotation (unreviewed entries).

Sub-pathway: UDP from UMP (UMPK route)
Step 1 of 1: UMP kinase (EC 2.7.4.22). Genes: pyrH (EV681_2069, A0A4Q7VUF7)
  UMP + ATP = UDP + ADP [RHEA:24400]

Sub-pathway: CTP from UDP
Step 2 of 2: CTP synthase (glutamine hydrolyzing) (EC 6.3.4.2). Genes: pyrG (EV681_3816, A0A4Q7VDT3)
  UTP + L-glutamine + ATP + H2O = CTP + L-glutamate + ADP + phosphate + 2 H(+) [RHEA:26426]
  UTP + NH4(+) + ATP = CTP + ADP + phosphate + 2 H(+) [RHEA:16597]
  L-glutamine + H2O = L-glutamate + NH4(+) [RHEA:15889]

Pathway: CTP biosynthesis via de novo pathway (pyrimidine metabolism) in Advenella incenata.
